# Porphyrin metabolism - Acholeplasma laidlawii
KEGG pathway acl00860
Organism: Acholeplasma laidlawii (Prokaryotes > Bacteria > Mycoplasmatota > Acholeplasma)
Projected from a reference pathway through KEGG orthologs, so not all of it need apply to this organism.
Class: Metabolism > Metabolism of cofactors and vitamins

Reactions:
* L-Glutamate => L-Glutamyl-tRNA(Glu). tRNA(Glu) + L-Glutamate + ATP <=> L-Glutamyl-tRNA(Glu) + Diphosphate + AMP (R05578, EC 6.1.1.17). Catalysed by glutamyl-tRNA synthetase: gltX (ACL_0139).
* Coproporphyrinogen III => Protoporphyrinogen IX. Coproporphyrinogen III + 2 S-Adenosyl-L-methionine <=> Protoporphyrinogen IX + 2 CO2 + 2 L-Methionine + 2 5'-Deoxyadenosine (R06895, EC 1.3.98.3). Catalysed by oxygen-independent coproporphyrinogen III oxidase: hemN (ACL_0678).
* Heme => 5-Oxo-delta-bilirubin + Fe2+. Heme + 5 Reduced acceptor + 4 Oxygen <=> 5-Oxo-delta-bilirubin + Fe2+ + Formaldehyde + 5 Acceptor + 4 H2O (R10468, EC 1.14.99.48). Catalysed by heme oxygenase (staphylobilin-producing): ACL_0959.
